Protein biosynthesis > ribosome biogenesis > small ribosomal subunit (SSU) > SSU processome > pre-40S ribosomal subunit nuclear assembly > UtpA module > assembly factor (UTP10)
Populus trichocarpa, MapMan bin assignment (PLAZA 5.0)

Identifier: 17.1.3.2.1.2.2
Parent bin: Protein biosynthesis > ribosome biogenesis > small ribosomal subunit (SSU) > SSU processome > pre-40S ribosomal subunit nuclear assembly > UtpA module

Genes assigned to this bin (1):
- LOC18097079 (uncharacterized protein At3g06530)
